L-valine biosynthesis in Micromonospora auratinigra

Class: Amino-acid biosynthesis. Proteins placed by automatic annotation (unreviewed entries).

Sub-pathway: L-valine from pyruvate
Step 1 of 4: acetolactate synthase (EC 2.2.1.6). Genes: GA0070611_5891 (A0A1A9A9X7), GA0070611_5892 (A0A1A9AA18)
  2 pyruvate + H(+) = (2S)-2-acetolactate + CO2 [RHEA:25249]
Step 2 of 4: ketol-acid reductoisomerase (NADP(+)) (EC 1.1.1.86); ketol-acid reductoisomerase [NAD(P)(+)] (EC 1.1.1.383). Genes: ilvC (GA0070611_5893, A0A1A9A9Y3)
  (2R)-2,3-dihydroxy-3-methylbutanoate + NADP(+) = (2S)-2-acetolactate + NADPH + H(+) [RHEA:22068]
  (2R,3R)-2,3-dihydroxy-3-methylpentanoate + NADP(+) = (S)-2-ethyl-2-hydroxy-3-oxobutanoate + NADPH + H(+) [RHEA:13493]
Step 3 of 4: dihydroxy-acid dehydratase (EC 4.2.1.9). Genes: ilvD (GA0070611_5889, A0A1A9A9U8)
  (2R,3R)-2,3-dihydroxy-3-methylpentanoate = (S)-3-methyl-2-oxopentanoate + H2O [RHEA:27694]
  (2R)-2,3-dihydroxy-3-methylbutanoate = 3-methyl-2-oxobutanoate + H2O [RHEA:24809]
Step 4 of 4: branched-chain-amino-acid transaminase (EC 2.6.1.42). Genes: GA0070611_5898 (A0A1A9AA66)
  L-isoleucine + 2-oxoglutarate = (S)-3-methyl-2-oxopentanoate + L-glutamate [RHEA:24801]
  L-leucine + 2-oxoglutarate = 4-methyl-2-oxopentanoate + L-glutamate [RHEA:18321]
  L-valine + 2-oxoglutarate = 3-methyl-2-oxobutanoate + L-glutamate [RHEA:24813]
